# MAPK signaling pathway - plant - Telopea speciosissima (New South Wales waratah)
KEGG pathway tss04016
Organism: Telopea speciosissima (New South Wales waratah) (Eukaryotes > Plants > Eudicots > Protea family)
Derived from the reference map by orthology, which does not show that the pathway is active here.
Class: Environmental Information Processing > Signal transduction

Mitogen-activated protein kinase (MAPK) cascades, the evolutionarily conserved signaling modules in all eukaryotes, serve in transducing extracellular signals to the nucleus or cytoplasm for appropriate cellular responses, including cell division, differentiation, programmed cell death, and adaption to various stresses. In plant, several cascades are triggered by different biotic and abiotic stress stimuli such as pathogen infection, wounding, low temperature, drought, osmotic shock, high salinity, and reactive oxygen species. MAPK pathways also play pivotal roles in processes such as hormonal and developmental signaling. Multiple functional pathways initiated from distinct receptors often share the same kinase components while maintaining their signaling specificity. In contrast to those of animals and fungi, all the plant MAPK genes that have been reported belong to extracellular signal-regulated kinase (ERK) subfamily.

## Interactions and regulation (reference wiring, genes placed by orthology)
* Key: -> activation, -| inhibition, => induced expression, =| repressed expression, --- binding, -+- dissociation, ..> indirect effect, -/- lost interaction, ... state change.
* 122640069 [FLS2]/122650223 [FLS2] -> 122662248 [MEKK1] (indirect effect)
* 122662248 [MEKK1] -> 122656500 [MKK2]/122667881 [MKK2] (phosphorylation)
* 122656500 [MKK2]/122667881 [MKK2] -> 122640510 [MPK4]/122665243 [MPK4] (phosphorylation)
* 122640510 [MPK4]/122665243 [MPK4] -> 122639380 [MKS1]/122669285 [MKS1] (phosphorylation)
* 122639380 [MKS1]/122669285 [MKS1] -> 122638365 [WRKY33]/122656918 [WRKY33]
* the complex of 122662248 [MEKK1] + 122640069 [FLS2]/122650223 [FLS2] -> 122662248 [MEKK1] (indirect effect)
* 122645468 [MKK4_5]/122659865 [MKK4_5] -> 122662248 [MEKK1]; 122651894 [MPK3] group (122651894 [MPK3], 122659887 [MPK3], 122659901 [MPK3], 122651795 [MPK6]) (phosphorylation)
* 122651894 [MPK3] group -> 122648756 [VIP1]/122659421 [VIP1]/122669518 [VIP1]; 122646222 [ACS1_2_6]/122646404 [ACS1_2_6]/122666060 [ACS1_2_6] (phosphorylation)
* 122651894 [MPK3] group -> 122643454 [WRKY22]/122664774 [WRKY22] (indirect effect)
* 122648756 [VIP1]/122659421 [VIP1]/122669518 [VIP1] => 122650971 [PR1] group (122650971 [PR1], 122658984 [PR1], 122658986 [PR1], 122658987 [PR1], 122658989 [PR1], 122659406 [PR1], 122661034 [PR1], 122664323 [PR1], 122664341 [PR1], 122664352 [PR1], 122664362 [PR1], 122664371 [PR1], 122669389 [PR1])
* 122657841 [OXI1]/122672540 [OXI1] -> 122653746 [ndk]/122656174 [ndk]/122671666 [ndk]; 122651894 [MPK3] group; 122643078 [ANP1] (indirect effect)
* 122643078 [ANP1] -> 122645468 [MKK4_5]/122659865 [MKK4_5] (phosphorylation)
* 122653746 [ndk]/122656174 [ndk]/122671666 [ndk] -> 122651894 [MPK3] group (phosphorylation)
* 122660409 [TMEM222]/122669393 [TMEM222] -> 122639849 [ETR] group (122639849 [ETR], 122643007 [ETR], 122651142 [ETR], 122664841 [ETR])
* 122639849 [ETR] group -> 122649045 [CTR1]/122671403 [CTR1]
* 122649045 [CTR1]/122671403 [CTR1] -| 122652027 [EIN2] (indirect effect)
* 122649045 [CTR1]/122671403 [CTR1] -| 122645457 [MKK9] group (122645457 [MKK9], 122653745 [MKK9], 122654922 [MKK9], 122654923 [MKK9], 122656536 [MKK9]) (phosphorylation)
* 122645457 [MKK9] group -> 122651894 [MPK3] group (phosphorylation)
* 122651894 [MPK3] group -> 122642087 [EIN3] group (122642087 [EIN3], 122642772 [EIN3], 122642856 [EIN3], 122671043 [EIN3]) (phosphorylation)
* 122642087 [EIN3] group => 122642974 [ERF1]/122660016 [ERF1]/122668347 [ERF1]
* 122642974 [ERF1]/122660016 [ERF1]/122668347 [ERF1] => 122644624 [CHIB] group (122644624 [CHIB], 122645222 [CHIB], 122645507 [CHIB], 122658777 [CHIB], 122669813 [CHIB])
* 122671600 [MKK3] -> 122659688 [MPK1_2]/122662155 [MPK1_2] (phosphorylation)
* 122659688 [MPK1_2]/122662155 [MPK1_2] => 122650971 [PR1] group (indirect effect)
* 122671600 [MKK3] -> 122651795 [MPK6] (phosphorylation)
* 122651795 [MPK6] -| 122646258 [MYC2]/122664585 [MYC2] (phosphorylation)
* 122646258 [MYC2]/122664585 [MYC2] =| 122644624 [CHIB] group
* 122641975 [XRN4]/122651977 [XRN4]/122663864 [XRN4] -| 122650249 [EBF1_2]/122671203 [EBF1_2] (indirect effect)
* 122650249 [EBF1_2]/122671203 [EBF1_2] -| 122642087 [EIN3] group (ubiquitination)
* 122645948 [PYL] group (122645948 [PYL], 122648991 [PYL], 122651016 [PYL], 122655024 [PYL], 122659009 [PYL], 122664801 [PYL], 122665116 [PYL], 122669315 [PYL]) -| 122641570 [PP2C] group (122641570 [PP2C], 122651832 [PP2C], 122654604 [PP2C], 122658112 [PP2C], 122660331 [PP2C], 122663586 [PP2C], 122667880 [PP2C], 122668839 [PP2C], 122671591 [PP2C])
* 122641570 [PP2C] group -| 122641023 [SNRK2] group (122641023 [SNRK2], 122648722 [SNRK2], 122656931 [SNRK2], 122658169 [SNRK2], 122658851 [SNRK2], 122661297 [SNRK2], 122661364 [SNRK2], 122662529 [SNRK2], 122664894 [SNRK2]) (dephosphorylation)
* 122641023 [SNRK2] group -> 122639667 [MAPKKK17_18] group (122639667 [MAPKKK17_18], 122640149 [MAPKKK17_18], 122640284 [MAPKKK17_18], 122640285 [MAPKKK17_18], 122643603 [MAPKKK17_18], 122667603 [MAPKKK17_18]) (indirect effect)
* 122639667 [MAPKKK17_18] group -> 122671600 [MKK3]
* 122656500 [MKK2]/122667881 [MKK2] -> 122640510 [MPK4]/122665243 [MPK4]/122651795 [MPK6] (phosphorylation)
* 122642672 [CALM] group (122642672 [CALM], 122643382 [CALM], 122645784 [CALM], 122650724 [CALM], 122654707 [CALM], 122659557 [CALM], 122659660 [CALM], 122666874 [CALM], 122668873 [CALM], 122670052 [CALM], 122670706 [CALM], 122672076 [CALM]) -> 122646067 [MPK8]/122652102 [MPK8]
* 122646067 [MPK8]/122652102 [MPK8] =| 122655604 [RBOH] group (122655604 [RBOH], 122655744 [RBOH], 122665270 [RBOH], 122666775 [RBOH], 122666981 [RBOH]) (indirect effect)
* 122655604 [RBOH] group => 122657841 [OXI1]/122672540 [OXI1] (indirect effect)
* 122671600 [MKK3] -> 122646067 [MPK8]/122652102 [MPK8] (phosphorylation)
* 122640888 [EPF1_2]/122669384 [EPF1_2] -> 122656214 [ER] group (122656214 [ER], 122664307 [ER], 122669508 [ER], 122671118 [ER])
* 122656214 [ER] group -> 122647332 [YDA]/122664367 [YDA]
* 122647332 [YDA]/122664367 [YDA] -> 122645468 [MKK4_5]/122659865 [MKK4_5] (phosphorylation)
* 122651894 [MPK3] group -| 122644808 [SPCH]/122666069 [SPCH] (phosphorylation)

## Genes
* 122640069: LRR receptor-like serine/threonine-protein kinase FLS2 [K13420; EC 2.7.11.1]
* 122650223: LRR receptor-like serine/threonine-protein kinase FLS2 [K13420; EC 2.7.11.1]
* 122662248: mitogen-activated protein kinase kinase kinase 1-like [K13414; EC 2.7.11.25]
* 122656500: mitogen-activated protein kinase kinase 2 [K20603; EC 2.7.12.2]
* 122667881: mitogen-activated protein kinase kinase 2-like isoform X1 [K20603; EC 2.7.12.2]
* 122640510: mitogen-activated protein kinase homolog MMK2 [K20600; EC 2.7.11.24]
* 122665243: mitogen-activated protein kinase homolog MMK2-like [K20600; EC 2.7.11.24]
* 122639380: nuclear speckle RNA-binding protein B-like [K20725]
* 122669285: protein MKS1-like [K20725]
* 122638365: WRKY transcription factor WRKY24-like isoform X1 [K13424]
* 122656918: WRKY transcription factor WRKY24-like [K13424]
* 122645468: mitogen-activated protein kinase kinase 5-like [K13413; EC 2.7.12.2]
* 122659865: mitogen-activated protein kinase kinase 5-like [K13413; EC 2.7.12.2]
* 122651894: mitogen-activated protein kinase 3-like [K20536; EC 2.7.11.24]
* 122659887: mitogen-activated protein kinase 3-like isoform X1 [K20536; EC 2.7.11.24]
* 122659901: mitogen-activated protein kinase 3-like [K20536; EC 2.7.11.24]
* 122651795: mitogen-activated protein kinase homolog MMK1 [K14512; EC 2.7.11.24]
* 122648756: transcription factor VIP1-like [K20557]
* 122659421: uncharacterized protein LOC122659421 [K20557]
* 122669518: transcription factor VIP1-like [K20557]
* 122650971: pathogenesis-related leaf protein 6-like [K13449]
* 122658984: pathogenesis-related protein 1A-like [K13449]
* 122658986: pathogenesis-related protein 1A-like [K13449]
* 122658987: pathogenesis-related protein 1A-like [K13449]
* 122658989: pathogenesis-related protein 1A-like [K13449]
* 122659406: pathogenesis-related protein 1B-like [K13449]
* 122661034: basic form of pathogenesis-related protein 1-like [K13449]
* 122664323: pathogenesis-related protein 1-like [K13449]
* 122664341: pathogenesis-related protein 1A-like [K13449]
* 122664352: pathogenesis-related protein 1A-like [K13449]
* 122664362: basic form of pathogenesis-related protein 1-like isoform X1 [K13449]
* 122664371: pathogenesis-related protein 1A-like [K13449]
* 122669389: pathogenesis-related protein 1B-like [K13449]
* 122643454: WRKY transcription factor 22-like [K13425]
* 122664774: WRKY transcription factor 22-like [K13425]
* 122646222: 1-aminocyclopropane-1-carboxylate synthase-like [K20772; EC 4.4.1.14]
* 122646404: 1-aminocyclopropane-1-carboxylate synthase-like [K20772; EC 4.4.1.14]
* 122666060: 1-aminocyclopropane-1-carboxylate synthase-like [K20772; EC 4.4.1.14]
* 122657841: serine/threonine-protein kinase OXI1-like [K20714; EC 2.7.11.1]
* 122672540: serine/threonine-protein kinase OXI1-like [K20714; EC 2.7.11.1]
* 122653746: nucleoside diphosphate kinase 2, chloroplastic-like [K00940; EC 2.7.4.6]
* 122656174: nucleoside diphosphate kinase 2, chloroplastic-like [K00940; EC 2.7.4.6]
* 122671666: nucleoside diphosphate kinase 1 [K00940; EC 2.7.4.6]
* 122643078: mitogen-activated protein kinase kinase kinase NPK1-like isoform X1 [K20606; EC 2.7.11.25]
* 122671600: mitogen-activated protein kinase kinase 3 isoform X1 [K20607; EC 2.7.12.2]
* 122659688: mitogen-activated protein kinase homolog NTF3 [K20535; EC 2.7.11.24]
* 122662155: mitogen-activated protein kinase homolog NTF3-like [K20535; EC 2.7.11.24]
* 122639849: ethylene receptor [K14509; EC 2.7.13.-]
* 122643007: protein EIN4-like [K14509; EC 2.7.13.-]
* 122651142: ethylene receptor-like isoform X1 [K14509; EC 2.7.13.-]
* 122664841: protein EIN4-like [K14509; EC 2.7.13.-]
* 122649045: serine/threonine-protein kinase CTR1-like [K14510; EC 2.7.11.1]
* 122671403: serine/threonine-protein kinase CTR1-like [K14510; EC 2.7.11.1]
* 122660409: protein RTE1-HOMOLOG isoform X1 [K20726]
* 122669393: protein REVERSION-TO-ETHYLENE SENSITIVITY1 [K20726]
* 122640372: copper-transporting ATPase RAN1-like [K17686; EC 7.2.2.8]
* 122641939: copper-transporting ATPase HMA4-like [K17686; EC 7.2.2.8]
* 122642655: probable copper-transporting ATPase HMA5 [K17686; EC 7.2.2.8]
* 122651996: copper-transporting ATPase RAN1-like [K17686; EC 7.2.2.8]
* 122654362: copper-transporting ATPase PAA2, chloroplastic isoform X1 [K17686; EC 7.2.2.8]
* 122663848: probable copper-transporting ATPase HMA5 [K17686; EC 7.2.2.8]
* 122667468: copper-transporting ATPase PAA1, chloroplastic [K17686; EC 7.2.2.8]
* 122645457: mitogen-activated protein kinase kinase 9-like [K20604; EC 2.7.12.2]
* 122653745: mitogen-activated protein kinase kinase 9-like [K20604; EC 2.7.12.2]
* 122654922: mitogen-activated protein kinase kinase 9-like [K20604; EC 2.7.12.2]
* 122654923: mitogen-activated protein kinase kinase 9-like [K20604; EC 2.7.12.2]
* 122656536: mitogen-activated protein kinase kinase 9-like [K20604; EC 2.7.12.2]
* 122642087: protein ETHYLENE INSENSITIVE 3-like [K14514]
* 122642772: ETHYLENE INSENSITIVE 3-like 3 protein [K14514]
* 122642856: ETHYLENE INSENSITIVE 3-like 3 protein [K14514]
* 122671043: protein ETHYLENE INSENSITIVE 3-like [K14514]
* 122652027: ethylene-insensitive protein 2 isoform X1 [K14513]
* 122650249: EIN3-binding F-box protein 1-like [K14515]
* 122671203: EIN3-binding F-box protein 1-like [K14515]
* 122641975: 5'-3' exoribonuclease 4-like isoform X1 [K20553; EC 3.1.13.-]
* 122651977: 5'-3' exoribonuclease 4-like [K20553; EC 3.1.13.-]
* 122663864: 5'-3' exoribonuclease 4-like [K20553; EC 3.1.13.-]
* 122642974: ethylene-response factor C3-like [K14516]
* 122660016: ethylene-responsive transcription factor 1B-like [K14516]
* 122668347: ethylene-response factor C3-like [K14516]
* 122644624: endochitinase-like isoform X1 [K20547; EC 3.2.1.14]
* 122645222: chitinase 9-like [K20547; EC 3.2.1.14]
* 122645507: endochitinase-like [K20547; EC 3.2.1.14]
* 122658777: basic endochitinase-like isoform X1 [K20547; EC 3.2.1.14]
* 122669813: basic endochitinase-like isoform X1 [K20547; EC 3.2.1.14]
* 122646258: transcription factor MYC2-like [K13422]
* 122664585: transcription factor MYC2-like [K13422]
* 122645948: abscisic acid receptor PYR1-like [K14496]
* 122648991: abscisic acid receptor PYL8-like [K14496]
* 122651016: abscisic acid receptor PYL11-like [K14496]
* 122655024: abscisic acid receptor PYL2-like [K14496]
* 122659009: abscisic acid receptor PYL4 [K14496]
* 122664801: abscisic acid receptor PYR1-like [K14496]
* 122665116: abscisic acid receptor PYL3-like [K14496]
* 122669315: abscisic acid receptor PYL2-like [K14496]
* 122641570: probable protein phosphatase 2C 75 [K14497; EC 3.1.3.16]
* 122651832: probable protein phosphatase 2C 24 [K14497; EC 3.1.3.16]
* 122654604: protein phosphatase 2C 53-like [K14497; EC 3.1.3.16]
* 122658112: LOW QUALITY PROTEIN: protein phosphatase 2C 51-like [K14497; EC 3.1.3.16]
* 122660331: protein phosphatase 2C 56-like [K14497; EC 3.1.3.16]
* 122663586: probable protein phosphatase 2C 75 [K14497; EC 3.1.3.16]
* 122667880: protein phosphatase 2C 50-like isoform X1 [K14497; EC 3.1.3.16]
* 122668839: protein phosphatase 2C 56-like [K14497; EC 3.1.3.16]
* 122671591: probable protein phosphatase 2C 24 [K14497; EC 3.1.3.16]
* 122641023: serine/threonine-protein kinase SAPK2-like [K14498; EC 2.7.11.1]
* 122648722: serine/threonine-protein kinase SAPK2-like [K14498; EC 2.7.11.1]
* 122656931: serine/threonine-protein kinase SAPK3-like isoform X1 [K14498; EC 2.7.11.1]
* 122658169: serine/threonine-protein kinase SAPK10-like [K14498; EC 2.7.11.1]
* 122658851: serine/threonine-protein kinase SRK2A-like isoform X1 [K14498; EC 2.7.11.1]
* 122661297: serine/threonine-protein kinase SRK2A [K14498; EC 2.7.11.1]
* 122661364: serine/threonine-protein kinase SAPK10 [K14498; EC 2.7.11.1]
* 122662529: serine/threonine-protein kinase SAPK7-like [K14498; EC 2.7.11.1]
* 122664894: serine/threonine-protein kinase SAPK3-like [K14498; EC 2.7.11.1]
* 122639667: mitogen-activated protein kinase kinase kinase 18-like [K20716]
* 122640149: mitogen-activated protein kinase kinase kinase 18-like [K20716]
* 122640284: mitogen-activated protein kinase kinase kinase 18-like [K20716]
* 122640285: mitogen-activated protein kinase kinase kinase 18-like [K20716]
* 122643603: mitogen-activated protein kinase kinase kinase 18-like [K20716]
* 122667603: mitogen-activated protein kinase kinase kinase 2-like [K20716]
* 122657329: catalase-like isoform X1 [K03781; EC 1.11.1.6]
* 122657330: catalase [K03781; EC 1.11.1.6]
* 122646067: mitogen-activated protein kinase 9-like [K20538; EC 2.7.11.24]
* 122652102: mitogen-activated protein kinase 9-like [K20538; EC 2.7.11.24]
* 122642672: calmodulin-7 [K02183]
* 122643382: probable calcium-binding protein CML45 [K02183]
* 122645784: calmodulin-like [K02183]
* 122650724: calmodulin-like protein 2 [K02183]
* 122654707: probable calcium-binding protein CML46 isoform X1 [K02183]
* 122659557: calcium-binding protein CP1-like [K02183]
* 122659660: calcium-binding protein CP1-like [K02183]
* 122666874: calmodulin-7 [K02183]
* 122668873: probable calcium-binding protein CML45 isoform X1 [K02183]
* 122670052: calmodulin [K02183]
* 122670706: calcium-binding protein CP1-like [K02183]
* 122672076: probable calcium-binding protein CML46 [K02183]
* 122655604: respiratory burst oxidase homolog protein A-like [K13447; EC 1.6.3.-, 1.11.1.-]
* 122655744: respiratory burst oxidase homolog protein C-like [K13447; EC 1.6.3.-, 1.11.1.-]
* 122665270: respiratory burst oxidase homolog protein [K13447; EC 1.6.3.-, 1.11.1.-]
* 122666775: respiratory burst oxidase homolog protein A-like [K13447; EC 1.6.3.-, 1.11.1.-]
* 122666981: respiratory burst oxidase homolog protein E [K13447; EC 1.6.3.-, 1.11.1.-]
* 122640888: protein EPIDERMAL PATTERNING FACTOR 1-like [K20729]
* 122669384: protein EPIDERMAL PATTERNING FACTOR 1-like [K20729]
* 122656214: LRR receptor-like serine/threonine-protein kinase ERECTA isoform X1 [K20718; EC 2.7.11.1]
* 122664307: LRR receptor-like serine/threonine-protein kinase SIK1 [K20718; EC 2.7.11.1]
* 122669508: LRR receptor-like serine/threonine-protein kinase ERECTA isoform X1 [K20718; EC 2.7.11.1]
* 122671118: LRR receptor-like serine/threonine-protein kinase SIK1 [K20718; EC 2.7.11.1]
* 122647332: mitogen-activated protein kinase kinase kinase YODA-like [K20717; EC 2.7.11.25]
* 122664367: mitogen-activated protein kinase kinase kinase YODA-like [K20717; EC 2.7.11.25]
* 122644808: transcription factor SPEECHLESS-like [K20558]
* 122666069: transcription factor SPEECHLESS-like [K20558]
